A KEGG organism pathway
Organism: Kosakonia pseudosacchari (Prokaryotes > Bacteria > Enterobacteria > Kosakonia)
Projected from a reference pathway through KEGG orthologs, so not all of it need apply to this organism.

Reaction sequence 1
(1) Phosphoenolpyruvate + CO2 => Oxaloacetate. Orthophosphate + Oxaloacetate <=> H2O + Phosphoenolpyruvate + CO2 (R00345, EC 4.1.1.31). Catalysed by phosphoenolpyruvate carboxylase: ppc (IP581_00540).
(2) Oxaloacetate => (S)-Malate. (S)-Malate + NAD+ <=> Oxaloacetate + NADH + H+ (R00342, EC 1.1.1.37). Catalysed by malate dehydrogenase: mdh (IP581_20765).

Reaction sequence 2 (genes listed for only part of it)
(1) CO2 + D-Ribulose 1,5-bisphosphate => 3-Phospho-D-glycerate. Reaction R00024. No gene is listed for this step.
(2) 3-Phospho-D-glycerate => 3-Phospho-D-glyceroyl phosphate. ATP + 3-Phospho-D-glycerate <=> ADP + 3-Phospho-D-glyceroyl phosphate (R01512, EC 2.7.2.3). Catalysed by phosphoglycerate kinase: pgk (IP581_19145).
(3) 3-Phospho-D-glyceroyl phosphate => D-Glyceraldehyde 3-phosphate. D-Glyceraldehyde 3-phosphate + Orthophosphate + NAD+ <=> 3-Phospho-D-glyceroyl phosphate + NADH + H+ (R01061, EC 1.2.1.12). Catalysed by glyceraldehyde 3-phosphate dehydrogenase (phosphorylating): gapA (IP581_09710), gap (IP581_11830), gap (IP581_12915).
(4) D-Glyceraldehyde 3-phosphate <=> Glycerone phosphate (R01015, EC 5.3.1.1). Catalysed by triosephosphate isomerase (TIM): tpiA (IP581_00425).
(5) D-Glyceraldehyde 3-phosphate + Glycerone phosphate => D-Fructose 1,6-bisphosphate. D-Fructose 1,6-bisphosphate <=> Glycerone phosphate + D-Glyceraldehyde 3-phosphate (R01068, EC 4.1.2.13). Catalysed by fructose-bisphosphate aldolase, class II: IP581_01775, fbaA (IP581_19140); fructose-bisphosphate aldolase, class I: fbaB (IP581_14850).
(6) D-Fructose 1,6-bisphosphate => D-Fructose 6-phosphate. D-Fructose 1,6-bisphosphate + H2O <=> D-Fructose 6-phosphate + Orthophosphate (R00762, EC 3.1.3.11). Catalysed by fructose-1,6-bisphosphatase II: glpX (IP581_00445); fructose-1,6-bisphosphatase I: fbp (IP581_02400).
(7) D-Fructose 6-phosphate + D-Glyceraldehyde 3-phosphate <=> D-Erythrose 4-phosphate + D-Xylulose 5-phosphate (R01067, EC 2.2.1.1). Catalysed by transketolase: IP581_15660, IP581_15665, tkt (IP581_16350), tkt (IP581_19160).
(8) D-Erythrose 4-phosphate + Glycerone phosphate => Sedoheptulose 1,7-bisphosphate. Sedoheptulose 1,7-bisphosphate <=> Glycerone phosphate + D-Erythrose 4-phosphate (R01829, EC 4.1.2.13). Catalysed by fructose-bisphosphate aldolase, class II: IP581_01775, fbaA; fructose-bisphosphate aldolase, class I: fbaB.
(9) From the product of step 7: D-Erythrose 4-phosphate + D-Fructose 6-phosphate => Sedoheptulose 7-phosphate + D-Glyceraldehyde 3-phosphate. Sedoheptulose 7-phosphate + D-Glyceraldehyde 3-phosphate <=> D-Erythrose 4-phosphate + D-Fructose 6-phosphate (R08575, EC 2.2.1.2). Catalysed by transaldolase: tal (IP581_03425), tal (IP581_16345).
(10) From the product of step 8: Sedoheptulose 1,7-bisphosphate => Sedoheptulose 7-phosphate. Reaction R01845. No gene is listed for this step.
(11) Sedoheptulose 7-phosphate + D-Glyceraldehyde 3-phosphate <=> D-Ribose 5-phosphate + D-Xylulose 5-phosphate (R01641, EC 2.2.1.1). Catalysed by transketolase: IP581_15660, IP581_15665, tkt.
(12) D-Ribose 5-phosphate <=> D-Ribulose 5-phosphate (R01056, EC 5.3.1.6). Catalysed by ribose 5-phosphate isomerase A: rpiA (IP581_19115).
(13) From the product of step 11: D-Xylulose 5-phosphate => D-Ribulose 5-phosphate. D-Ribulose 5-phosphate <=> D-Xylulose 5-phosphate (R01529, EC 5.1.3.1). Catalysed by ribulose-phosphate 3-epimerase: rpe (IP581_21445).
(14) D-Ribulose 5-phosphate => D-Ribulose 1,5-bisphosphate. ATP + D-Ribulose 5-phosphate <=> ADP + D-Ribulose 1,5-bisphosphate (R01523, EC 2.7.1.19). Catalysed by phosphoribulokinase: IP581_21365.

Further reactions
- Oxaloacetate => Phosphoenolpyruvate. ATP + Oxaloacetate <=> ADP + Phosphoenolpyruvate + CO2 (R00341, EC 4.1.1.49). Catalysed by phosphoenolpyruvate carboxykinase (ATP): pckA (IP581_21525).
- (S)-Malate <=> Pyruvate + CO2. (S)-Malate + NADP+ <=> Pyruvate + CO2 + NADPH + H+ (R00216, EC 1.1.1.40). Catalysed by malate dehydrogenase (oxaloacetate-decarboxylating)(NADP+): maeB (IP581_16340).

This pathway is Carbon fixation in photosynthetic organisms - Kosakonia pseudosacchari.
KEGG pathway kpse00710
Class: Metabolism > Energy metabolism

Modules complete in this genome
- CAM (Crassulacean acid metabolism), dark (M00168)
